Regulation of pyruvate dehydrogenase (PDH) complex

Organism: Sus scrofa
Source: Reactome R-SSC-204174; GO: regulation of pyruvate decarboxylation to acetyl-CoA (GO:0010510)

Inferred computationally, by protein orthology, from the curated human pathway; names of forms and residue numbers follow that pathway's proteins.

PMID: 12676647

Part of: Regulation of pyruvate metabolism

Steps, following the curated links (steps without a link are placed after those that make their inputs):

1. PDK isozymes phosphorylate PDHC subunit E1
Reaction: 2 ATP + PDH complex -> p-lipo-PDH + H+ + 2 ADP
Takes place in: mitochondrial matrix
Catalyst: PDK isozyme dimers, pyruvate dehydrogenase (acetyl-transferring) kinase activity (EC 2.7.11.2)
Positive regulators: Ac-CoA | NADH
Inhibitors (-): PYR | DCA:PDK2
Where:
  PDH complex = complex of 22 PDH E1, 20 lipo-K132,K259-DLAT trimer, 12 PDHX, 6 DLD dimer:2xFAD
  PDH E1 = complex of 2 PDHA1,2, 2 PDHB, 2 Mg2+, 2 K+, 2 TDP
  PDHA1,2 = any of A0A5K1VBH1(31-390), A0A5K1VBH1(28-388)
  TDP = thiamine(1+) diphosphate(3-)
  lipo-K132,K259-DLAT trimer = complex of 3 Lipo-K259-DLAT
  Lipo-K259-DLAT: with N6-lipoyl-L-lysine at 259
  DLD dimer:2xFAD = complex of 2 DLD, 2 FAD
  p-lipo-PDH = complex of 21 PDH E1, phosphorylated pyruvate dehydrogenase E1 complex, 20 lipo-K132,K259-DLAT trimer, 12 PDHX, 6 aKADH E3 dimer
  phosphorylated pyruvate dehydrogenase E1 complex = complex of PDH E1, 2 TDP
  aKADH E3 dimer = complex of 2 DLD:FAD
  DLD:FAD = complex of DLD, FAD
  PDK isozyme dimers = any of PDK1 dimer, PDK1:PDK2, PDK2 dimer, PDK3 dimer, PDK4 dimer
  PDK1 dimer = complex of 2 PDK1
  PDK1:PDK2 = complex of PDK2(?-407), PDK1
  PDK2 dimer = complex of 2 PDK2(?-407)
  PDK3 dimer = complex of 2 PDK3(?-406)
  PDK4 dimer = complex of 2 PDK4(?-411)
  PYR = pyruvate
  Ac-CoA = acetyl-CoA(4-)
  DCA:PDK2 = complex of PDK2(?-407), DCA
  DCA = dichloroacetate [Guide to Pharmacology:4518]
PMID: 11485553, 11486000, 33739396, 7499431, 8798399, 15491150, 37238738, 9405293
Follows, from another pathway: DLAT trimer transfers acetyl to CoA (in PDH complex synthesizes acetyl-CoA from PYR)
Followed by: step 2

2. PDP1,2 dephosphorylate p-lipo-PDH
Reaction: p-lipo-PDH + 2 H2O -> 2 Pi + PDH complex
Takes place in: mitochondrial matrix
Catalyst: PDP, [pyruvate dehydrogenase (acetyl-transferring)]-phosphatase activity (EC 3.1.3.43)
Positive regulators: Mg2+
Where:
  PDP = any of PDP1 complex, PDP2 complex
  PDP1 complex = complex of PDPr:FAD, PDP1:2Mg2+
  PDPr:FAD = complex of PDPR, FAD
  PDP1:2Mg2+ = complex of 2 Mg2+, PDP1
  PDP2 complex = complex of PDP2:2Mg2+, PDPr:FAD
  PDP2:2Mg2+ = complex of PDP2, 2 Mg2+
PMID: 9651365, 17532339, 9395502, 16574315, 15855260
Followed by: step 1
Leads on, in another pathway, to: DLD dimer dehydrogenates dihydrolipoyl (in PDH complex synthesizes acetyl-CoA from PYR); PDH E1 decarboxylates PYR, transferring acetyl to DLAT (in PDH complex synthesizes acetyl-CoA from PYR); DLAT trimer transfers acetyl to CoA (in PDH complex synthesizes acetyl-CoA from PYR)

3. GSTZ1 dimer dehalogenates DCA
Reaction: GSH + DCA -> Cl- + H+ + GS-MCA
Takes place in: mitochondrial matrix
Catalyst: GSTZ1 dimer, glutathione transferase activity (EC 2.5.1.18)
Positive regulators: GSH
Inhibitors (-): GS-MCA
Where:
  GSH = glutathione
  GS-MCA = S-(alpha-chlorocarboxymethyl)glutathione
  GSTZ1 dimer = complex of 2 GSH, 2 GSTZ1
PMID: 20884751, 21642471, 24637752, 9815194, 25079374, 9710704, 26850694, 27771434, 11327815, 18647626, 18096758

4. DCA binds PDK2
Reaction: PDK2(?-407) + DCA -> DCA:PDK2
Takes place in: mitochondrial matrix
PMID: 19833728, 17544412, 11642366, 27771434

5. SIRT4 cleaves lipoyl from DLAT
Reaction: NAD + Lipo-K259-DLAT + H2O -> DLAT + NAM + 2''-O-lipoyl-ADP-D-ribose
Takes place in: mitochondrial matrix
Catalyst: SIRT4:Zn2+, lipoamidase activity (EC 3.5.1.138)
Where:
  NAM = nicotinamide
  SIRT4:Zn2+ = complex of SIRT4, Zn2+
PMID: 25525879
Follows, from another pathway: DLD dimer dehydrogenates dihydrolipoyl (in PDH complex synthesizes acetyl-CoA from PYR)

Members (14): A0A5K1VBH1, DLAT, DLD, GSTZ1, PDHB, PDHX, PDK1, PDK2, PDK3, PDK4, PDP1, PDP2, PDPR, SIRT4